Organism: Catharus fuscescens. Proteins placed by automatic annotation (unreviewed entries).

Sub-pathway: creatine from L-arginine and glycine
Step 1 of 2: glycine amidinotransferase (EC 2.1.4.1). Genes: Gatm (CATFUS_R13373, A0A7L2D584)
  L-arginine + glycine = guanidinoacetate + L-ornithine [RHEA:13201]

Pathway: creatine biosynthesis (amine and polyamine biosynthesis) in Catharus fuscescens.
